Protein biosynthesis > translation elongation > eEF5 poly-P/G elongation factor activity > regulatory eEF5 hypusination > deoxyhypusine synthase
Musa acuminata, MapMan bin assignment (PLAZA 5.0)

Identifier: 17.5.3.2.1
Parent bin: Protein biosynthesis > translation elongation > eEF5 poly-P/G elongation factor activity > regulatory eEF5 hypusination

Genes assigned to this bin (1):
- Ma06_g12680
